GMP biosynthesis in Devosia epidermidihirudinis

Class: Purine metabolism. Proteins placed by automatic annotation (unreviewed entries).

Sub-pathway: GMP from XMP (L-Gln route)
Step 1 of 1: GMP synthase (glutamine-hydrolyzing) (EC 6.3.5.2). Genes: guaA (WH87_06065, A0A0F5QFJ6)
  XMP + L-glutamine + ATP + H2O = GMP + L-glutamate + AMP + diphosphate + 2 H(+) [RHEA:11680]
